Organism: Tripterygium wilfordii
Source: MapMan bin assignment (PLAZA 5.0)

Genes assigned to this bin (109):
TWI73G0470, TWI39G0986, TWI14G1013, TWI32G0771, TWI60G1502, TWI12G0309, TWI12G1319, TWI38G0130, TWI14G1214, TWI18G0709, TWI18G1425, TWI14G0022, TWI31G0630, TWI39G0756, TWI34G0671, TWI56G0646, TWI73G1257, TWI75G0728, TWI73G0441, TWI12G0836, TWI36G1366, TWI79G1533, TWI53G1804, TWI60G0008, TWI14G0957,
TWI14G0568, TWI73G1086, TWI38G1737, TWI73G0720, TWI34G0020, TWI23G1037, TWI36G1562, TWI14G0444, TWI63G1633, TWI38G0276, TWI79G0097, TWI39G0981, TWI09G0871, TWI12G1183, TWI34G0880, TWI59G0363, TWI23G0787, TWI23G0159, TWI18G1204, TWI75G1354, TWI36G0872, TWI59G1169, TWI38G1617, TWI81G0827, TWI36G1176,
TWI63G1425, TWI09G1186, TWI63G0099, TWI14G0633, TWI39G0381, TWI23G0932, TWI18G0525, TWI12G1454, TWI38G1607, TWI60G0044, TWI38G1050, TWI09G0468, TWI18G0486, TWI39G0247, TWI38G0622, TWI31G0025, TWI59G0587, TWI75G1102, TWI38G1791, TWI18G1330, TWI53G0645, TWI34G0399, TWI63G0369, TWI18G1268, TWI15G1045,
TWI23G0560, TWI81G0255, TWI34G1937, TWI73G0426, TWI75G1309, TWI36G0157, TWI23G0578, TWI34G1731, TWI31G0072, TWI34G1604, TWI60G0001, TWI12G0404, TWI59G1138, TWI18G0430, TWI38G1117, TWI14G0798, TWI53G1835, TWI60G0733, TWI81G0309, TWI59G1349, TWI53G1721, TWI32G0238, TWI79G1494, TWI53G0671, TWI63G1519,
TWI75G0900, TWI63G1478, TWI38G0114, TWI15G0459, TWI23G0473, TWI34G0867, TWI75G1295, TWI38G1773, TWI31G0307

MapMan bin: RNA biosynthesis > transcriptional regulation > AP2/ERF  transcription factor superfamily > transcription factor (ERF)
Identifier: 15.5.7.1
Parent bin: RNA biosynthesis > transcriptional regulation > AP2/ERF  transcription factor superfamily
